L-phenylalanine biosynthesis in Rosistilla carotiformis

Class: Amino-acid biosynthesis. Proteins placed by automatic annotation (unreviewed entries).

Sub-pathway: phenylpyruvate from prephenate
Step 1 of 1: prephenate dehydratase (EC 4.2.1.51); chorismate mutase (EC 5.4.99.5). Genes: pheA (Poly24_22960, A0A518JSR5)
  prephenate + H(+) = 3-phenylpyruvate + CO2 + H2O [RHEA:21648]
  chorismate = prephenate [RHEA:13897]
